Organism: Trichoderma simmonsii. Proteins placed by automatic annotation (unreviewed entries).

Sub-pathway: CO(2) and NH(3) from urea (urease route)
Step 1 of 1: urease (EC 3.5.1.5). Genes: H0G86_004232 (A0A8G0L770)
  urea + 2 H2O + H(+) = hydrogencarbonate + 2 NH4(+) [RHEA:20557]

Pathway: urea degradation (nitrogen metabolism) in Trichoderma simmonsii.
